Organism: Deefgea piscis. Proteins placed by automatic annotation (unreviewed entries).

Sub-pathway: (S)-dihydroorotate from bicarbonate
Step 1 of 3: carbamoyl-phosphate synthase (glutamine-hydrolyzing) (EC 6.3.5.5); glutaminase (EC 3.5.1.2). Genes: carA (HQN60_11330, A0A6M8SVK7)
  hydrogencarbonate + L-glutamine + 2 ATP + H2O = carbamoyl phosphate + L-glutamate + 2 ADP + phosphate + 2 H(+) [RHEA:18633]
  L-glutamine + H2O = L-glutamate + NH4(+) [RHEA:15889]
Step 1 of 3: carbamoyl-phosphate synthase (glutamine-hydrolyzing) (EC 6.3.5.5); carbamoyl-phosphate synthase (ammonia) (EC 6.3.4.16). Genes: carB (HQN60_11335, A0A6M8SPX6)
  hydrogencarbonate + L-glutamine + 2 ATP + H2O = carbamoyl phosphate + L-glutamate + 2 ADP + phosphate + 2 H(+) [RHEA:18633]
  hydrogencarbonate + NH4(+) + 2 ATP = carbamoyl phosphate + 2 ADP + phosphate + 2 H(+) [RHEA:18029]
Step 2 of 3: aspartate carbamoyltransferase (EC 2.1.3.2). Genes: pyrB (HQN60_10940, A0A6M8SSQ6)
  carbamoyl phosphate + L-aspartate = N-carbamoyl-L-aspartate + phosphate + H(+) [RHEA:20013]
Step 3 of 3: dihydroorotase (EC 3.5.2.3). Genes: pyrC (HQN60_05180, A0A6M8SS68)
  (S)-dihydroorotate + H2O = N-carbamoyl-L-aspartate + H(+) [RHEA:24296]

Sub-pathway: orotate from (S)-dihydroorotate (quinone route)
Step 1 of 1: dihydroorotate dehydrogenase (quinone) (EC 1.3.5.2). Genes: pyrD (HQN60_03720, A0A6M8SMK0)
  (S)-dihydroorotate + a quinone = orotate + a quinol [RHEA:30187]

Sub-pathway: UMP from orotate
Step 1 of 2: orotate phosphoribosyltransferase (EC 2.4.2.10). Genes: pyrE (HQN60_06325, A0A6M8SMK2)
  orotidine 5'-phosphate + diphosphate = orotate + 5-phospho-alpha-D-ribose 1-diphosphate [RHEA:10380]
Step 2 of 2: orotidine-5'-phosphate decarboxylase (EC 4.1.1.23). Genes: pyrF (HQN60_13460, A0A6M8SU77)
  orotidine 5'-phosphate + H(+) = UMP + CO2 [RHEA:11596]

Not placed at a step:
Member: dihydroorotate oxidase (fumarate) (EC 1.3.98.1). Genes: HQN60_14255 (A0A6M8SUN4)
  (S)-dihydroorotate + fumarate = orotate + succinate [RHEA:30059]

Pathway: UMP biosynthesis via de novo pathway (pyrimidine metabolism) in Deefgea piscis.
